Exchange and demand reactions in Weissella jogaejeotgali FOL01
Subsystem of EMBL GEMs Weissella jogaejeotgali FOL01, a genome-scale metabolic model of Weissella jogaejeotgali FOL01. It holds 130 reactions.

Boundary reactions, extracellular space, both ways: H2O; 2',3'-Cyclic AMP; 2',3'-Cyclic CMP; 2',3'-Cyclic GMP; 2',3'-Cyclic UMP; H+; 2-Phosphoglycolate; L-Leucine; 4-Aminobenzoate; L-Alanine; Chloride; Dextrin; L-Arabinose; L Arabinitol; 4-Aminobutanoate; Acetaldehyde; Choline; N-Acetyl-D-mannosamine; N-Acetylmuramate; Phosphate; Riboflavin; Ammonium; Adenine; 2-Oxoglutarate; L-Malate; D-Alanyl-D-alanine; D-Alanine; L-Glutamine; Glycine; L-Serine; L-Threonine; L-Arginine; Cys-Gly; D Arabinose; L-Lysine; Ornithine; L-Aspartate; L-Phenylalanine; Potassium; L-Proline; Beta-Alanine; R R 2 3 Butanediol; Butyrate (n-C4:0); Calcium; Catechol; Choline sulfate; Magnesium; Mn2+; Co2+; Zinc; Succinate; Formate; CO2; Coenzyme A; L-Carnitine; Cytosine; Cu2+; Cu+; O2; L-Glutamate; Cytidine; Diacetyl; 2-Dehydro-3-deoxy-D-gluconate; Dimethyl sulfide; Dimethyl sulfoxide; Deoxyribose; D-Serine; Ethanol; Fe2+; D-Fructose; Fumarate; Glycerophosphoglycerol; Reduced glutathione; D-Gluconate; D Gluconate; D-Glucuronate; Glycine betaine; Glycerol; Guanosine; Oxidized glutathione; Hydrogen peroxide; Guanine; Hydrogen sulfide; L-Histidine; 4-Hydroxyphenylacetate; Hypoxanthine; Indole 3 acetaldehyde; Myo-Inositol; Alpha L Arabinan; Lactose; L-Lactate; Maltoheptaose; Maltotetraose; D-Mannose 1-phosphate; Two linked disacharide pentapeptide murein units (uncrosslinked, middle of chain); Two disacharide linked murein units, pentapeptide crosslinked tetrapeptide (A2pm->D-ala) (middle of chain); Two disacharide linked murein units, pentapeptide corsslinked tripeptide (A2pm->A2pm) (middle of chain); Three linked disacharide pentapeptide murein units (uncrosslinked, middle of chain); Three disacharide linked murein units (pentapeptide crosslinked tetrapeptide (A2pm->D-ala) tetrapeptide corsslinked tetrapeptide (A2pm->D-ala)) (middle of chain); Melibiose; L-Methionine; L Methionine S oxide; L methionine R oxide; Undecaprenyl-diphospho-N-acetylmuramoyl-(N-acetylglucosamine)-L-ala-D-glu-meso-2,6-diaminopimeloyl-D-ala-D-ala; Undecaprenyl diphosphate; NMN; Nitrite; Uridine; Undecaprenyl diphosphate galactose-rhamnose-mannose-abequose-acetyl; (R)-Pantothenate; Putrescine; Pyridoxine; Urate; L-Tryptophan; L-Valine; Raffinose; Ribitol; Spermidine; D-Ribose; D-Sorbitol; Shikimate; Sucrose; Thiamin; Thymidine; Trehalose; Undecaprenyl phosphate; Uracil; Xanthine; D-Xylose.

Boundary reactions, cytosol, leaves the system: (2R,4S)-2-methyl-2,3,3,4-tetrahydroxytetrahydrofuran.